L-leucine biosynthesis in Pelotomaculum propionicicum

Class: Amino-acid biosynthesis. Proteins placed by automatic annotation (unreviewed entries).

Sub-pathway: L-leucine from 3-methyl-2-oxobutanoate
Step 1 of 4: 2-isopropylmalate synthase (EC 2.3.3.13). Genes: leuA_1 (Pmgp_00490, A0A4Y7RW31)
  3-methyl-2-oxobutanoate + acetyl-CoA + H2O = (2S)-2-isopropylmalate + CoA + H(+) [RHEA:21524]
Step 2 of 4: 3-isopropylmalate dehydratase (EC 4.2.1.33). Genes: dmdB_2 (Pmgp_01753, A0A4Y7RQC5), dmdA_2 (Pmgp_01752, A0A4Y7RSH5), dmdA_1 (Pmgp_00489, A0A4Y7RWG3), dmdB_1 (Pmgp_00488, A0A4Y7RWX1)
  (2R,3S)-3-isopropylmalate = (2S)-2-isopropylmalate [RHEA:32287]
Step 3 of 4: 3-isopropylmalate dehydrogenase (EC 1.1.1.85). Genes: leuB (Pmgp_00487, A0A4Y7RWA6)
  (2R,3S)-3-isopropylmalate + NAD(+) = 4-methyl-2-oxopentanoate + CO2 + NADH [RHEA:32271]
Step 4 of 4: branched-chain-amino-acid transaminase (EC 2.6.1.42). Genes: ilvE (Pmgp_00495, A0A4Y7RWU9)
  L-valine + 2-oxoglutarate = 3-methyl-2-oxobutanoate + L-glutamate [RHEA:24813]
  L-isoleucine + 2-oxoglutarate = (S)-3-methyl-2-oxopentanoate + L-glutamate [RHEA:24801]
  L-leucine + 2-oxoglutarate = 4-methyl-2-oxopentanoate + L-glutamate [RHEA:18321]
